7,8-dihydroneopterin triphosphate biosynthesis in Novipirellula galeiformis

Class: Cofactor biosynthesis. Proteins placed by automatic annotation (unreviewed entries).

Sub-pathway: 7,8-dihydroneopterin triphosphate from GTP
Step 1 of 1: GTP cyclohydrolase I (EC 3.5.4.16). Genes: folE (Pla52o_22130, A0A5C6CMA5)
  GTP + H2O = 7,8-dihydroneopterin 3'-triphosphate + formate + H(+) [RHEA:17473]
